Pathway: Sulfoquinovose metabolism - Agrobacterium vaccinii
KEGG pathway avq00566
Organism: Agrobacterium vaccinii (Prokaryotes > Bacteria > Alphaproteobacteria > Agrobacterium)
Derived from the reference map by orthology, which does not show that the pathway is active here.

## Sulfoquinovose degradation, sulfoglycolytic Embden-Meyerhof pathway, beta-sulfoquinovose => (S)-DHPS (module M01049, partly present)
1. 6-Sulfo-beta-D-quinovose <=> 6-Deoxy-6-sulfo-D-fructose (R10765, EC 5.3.1.31). Catalysed by sulfoquinovose isomerase: HRR99_10255.
2. 6-Deoxy-6-sulfo-D-fructose => 6-Deoxy-6-sulfo-D-fructose 1-phosphate. ATP + 6-Deoxy-6-sulfo-D-fructose <=> ADP + 6-Deoxy-6-sulfo-D-fructose 1-phosphate (R10970, EC 2.7.1.184). Catalysed by sulfofructose kinase: HRR99_20195, HRR99_21530.
3. 6-Deoxy-6-sulfo-D-fructose 1-phosphate => (2S)-3-Sulfolactaldehyde. Reaction R10760. No gene is listed for this step.
4. (2S)-3-Sulfolactaldehyde => (2S)-2,3-Dihydroxypropane-1-sulfonate. Reaction R10719. No gene is listed for this step.

## Further reactions
6-Dehydro-D-glucose => D-Glucose. D-Glucose + NADP+ <=> 6-Dehydro-D-glucose + NADPH + H+ (R12997, EC 1.1.1.432). Catalysed by 6-dehydroglucose reductase: HRR99_19430.
(2R)-3-Sulfolactate <=> 3-Sulfopyruvate. (2R)-3-Sulfolactate + NAD+ <=> 3-Sulfopyruvate + NADH + H+ (R07136, EC 1.1.1.37). Catalysed by malate dehydrogenase: mdh (HRR99_13550).
Links (2R)-3-Sulfolactate and 3-Sulfopyruvate. (2R)-3-Sulfolactate + NADP+ <=> 3-Sulfopyruvate + NADPH + H+ (R07137, EC 1.1.1.338). Catalysed by (2R)-3-sulfolactate dehydrogenase (NADP+): HRR99_00325.

## Other genes on the map
HRR99_19465: alpha-glucosidase [K15922; EC 3.2.1.199]
HRR99_19435: LLM class flavin-dependent oxidoreductase [K26058; EC 1.14.14.181]
HRR99_19425: flavin reductase family protein [K28637; EC 1.5.1.42]

## Modules complete in this genome
Sulfoquinovose degradation, sulfoquinovose => glucose (M01051)
